Organism: Costertonia aggregata. Proteins placed by automatic annotation (unreviewed entries).

Sub-pathway: L-isoleucine from 2-oxobutanoate
Step 1 of 4: acetolactate synthase (EC 2.2.1.6). Genes: ilvB (HYG79_16235, A0A7H9ATP8), ilvN (HYG79_16245, A0A7H9AUH1)
  2 pyruvate + H(+) = (2S)-2-acetolactate + CO2 [RHEA:25249]
Step 2 of 4: ketol-acid reductoisomerase (NADP(+)) (EC 1.1.1.86); ketol-acid reductoisomerase [NAD(P)(+)] (EC 1.1.1.383). Genes: ilvC (HYG79_16250, A0A7H9ATT6)
  (2R)-2,3-dihydroxy-3-methylbutanoate + NADP(+) = (2S)-2-acetolactate + NADPH + H(+) [RHEA:22068]
  (2R,3R)-2,3-dihydroxy-3-methylpentanoate + NADP(+) = (S)-2-ethyl-2-hydroxy-3-oxobutanoate + NADPH + H(+) [RHEA:13493]
Step 3 of 4: dihydroxy-acid dehydratase (EC 4.2.1.9). Genes: ilvD (HYG79_16230, A0A7H9ATM1)
  (2R,3R)-2,3-dihydroxy-3-methylpentanoate = (S)-3-methyl-2-oxopentanoate + H2O [RHEA:27694]
  (2R)-2,3-dihydroxy-3-methylbutanoate = 3-methyl-2-oxobutanoate + H2O [RHEA:24809]
Step 4 of 4: branched-chain-amino-acid transaminase (EC 2.6.1.42). Genes: HYG79_13150 (A0A7H9AS28)
  L-isoleucine + 2-oxoglutarate = (S)-3-methyl-2-oxopentanoate + L-glutamate [RHEA:24801]
  L-valine + 2-oxoglutarate = 3-methyl-2-oxobutanoate + L-glutamate [RHEA:24813]
  L-leucine + 2-oxoglutarate = 4-methyl-2-oxopentanoate + L-glutamate [RHEA:18321]

Pathway: L-isoleucine biosynthesis (amino-acid biosynthesis) in Costertonia aggregata.
